A KEGG organism pathway
Organism: Candidatus Methylopumilus universalis (Prokaryotes > Bacteria > Betaproteobacteria > Methylopumilus)
Projected from a reference pathway through KEGG orthologs, so not all of it need apply to this organism.
Only part of this genome's gene assignments is listed here.

[Reactions]
  L-Tyrosine <=> 3-(4-Hydroxyphenyl)pyruvate. L-Tyrosine + 2-Oxoglutarate <=> 3-(4-Hydroxyphenyl)pyruvate + L-Glutamate (R00734, EC 2.6.1.1). Catalysed by aspartate aminotransferase: FIT94_03295.

The pathway described above: Tyrosine metabolism - Candidatus Methylopumilus universalis
KEGG pathway muv00350
Class: Metabolism > Amino acid metabolism
